A KEGG organism pathway
Organism: Cyanobacterium stanieri (Prokaryotes > Bacteria > Cyanobacteriota > Cyanobacterium)
The steps and any description are KEGG's general ones. This genome's genes are matched to them by orthology.

[Reaction sequence 1 (genes listed for only part of it)]
(1) Acetyl-CoA + Oxaloacetate <=> Citrate. Citrate + CoA <=> Acetyl-CoA + H2O + Oxaloacetate (R00351, EC 2.3.3.1). Catalysed by citrate synthase: Cyast_0480.
(2) Citrate <=> cis-Aconitate. Citrate <=> cis-Aconitate + H2O (R01325, EC 4.2.1.3). Catalysed by aconitate hydratase 2 / 2-methylisocitrate dehydratase: Cyast_0995.
(3) cis-Aconitate <=> Isocitrate. Isocitrate <=> cis-Aconitate + H2O (R01900, EC 4.2.1.3). Catalysed by aconitate hydratase 2 / 2-methylisocitrate dehydratase: Cyast_0995.
(4) Isocitrate => Glyoxylate. Reaction R00479. No gene is listed for this step.
(5) Acetyl-CoA + Glyoxylate => (S)-Malate. Reaction R00472 or R00473 then R10612. No gene is listed for this step.
(6) (S)-Malate <=> Oxaloacetate. (S)-Malate + NAD+ <=> Oxaloacetate + NADH + H+ (R00342, EC 1.1.1.37). Catalysed by malate dehydrogenase: Cyast_0397.

[Further reactions]
  D-Ribulose 1,5-bisphosphate => 2-Phosphoglycolate + 3-Phospho-D-glycerate. D-Ribulose 1,5-bisphosphate + Oxygen <=> 3-Phospho-D-glycerate + 2-Phosphoglycolate (R03140, EC 4.1.1.39). Catalysed by ribulose-bisphosphate carboxylase large chain: Cyast_0117; ribulose-bisphosphate carboxylase small chain: Cyast_0119.
  2-Phosphoglycolate => Glycolate. 2-Phosphoglycolate + H2O <=> Glycolate + Orthophosphate (R01334, EC 3.1.3.18). Catalysed by phosphoglycolate phosphatase: Cyast_0393, Cyast_2780.
  Glycolate + Oxygen <=> Glyoxylate + Hydrogen peroxide (R00475, EC 1.1.3.15). Catalysed by glycolate dehydrogenase FAD-linked subunit: Cyast_2224; glycolate dehydrogenase FAD-binding subunit: Cyast_0515; glycolate dehydrogenase iron-sulfur subunit: Cyast_0419.
  Glycine => L-Serine. 5,10-Methylenetetrahydrofolate + Glycine + H2O <=> Tetrahydrofolate + L-Serine (R00945, EC 2.1.2.1). Catalysed by glycine hydroxymethyltransferase: Cyast_0359.
  D-Glycerate => 3-Phospho-D-glycerate. ATP + D-Glycerate <=> ADP + 3-Phospho-D-glycerate (R01514, EC 2.7.1.31). Catalysed by D-glycerate 3-kinase: Cyast_2809.
  Glycine => Ammonia. Glycine + Tetrahydrofolate + NAD+ <=> 5,10-Methylenetetrahydrofolate + Ammonia + CO2 + NADH + H+ (R01221, EC 1.4.1.27). Catalysed by glycine cleavage system P protein (glycine dehydrogenase): Cyast_2111; dihydrolipoyl dehydrogenase: Cyast_2258; glycine cleavage system T protein (aminomethyltransferase): Cyast_1000; glycine cleavage system H protein: Cyast_0136.
  Glycolate => Glyoxylate. Glycolate + Acceptor <=> Glyoxylate + Reduced acceptor (R00476, EC 1.1.99.14). Catalysed by glycolate dehydrogenase FAD-linked subunit: Cyast_2224; glycolate dehydrogenase FAD-binding subunit: Cyast_0515; glycolate dehydrogenase iron-sulfur subunit: Cyast_0419.
  L-Glutamate => L-Glutamine. ATP + L-Glutamate + Ammonia <=> ADP + Orthophosphate + L-Glutamine (R00253, EC 6.3.1.2). Catalysed by glutamine synthetase: Cyast_1756, Cyast_2883.
  L-Glutamine + 2-Oxoglutarate => L-Glutamate. 2 L-Glutamate + 2 Oxidized ferredoxin <=> L-Glutamine + 2-Oxoglutarate + 2 Reduced ferredoxin + 2 H+ (R00021, EC 1.4.7.1). Catalysed by glutamate synthase (ferredoxin): Cyast_0608, Cyast_0917.
  Acetate => Acetyl-CoA. ATP + Acetate + CoA <=> AMP + Diphosphate + Acetyl-CoA (R00235, EC 6.2.1.1). Catalysed by acetyl-CoA synthetase: Cyast_0307.
  4-Hydroxy-2-oxoglutarate <=> Pyruvate + Glyoxylate (R00470, EC 4.1.3.42). Catalysed by 2-dehydro-3-deoxyphosphogluconate aldolase / (4S)-4-hydroxy-2-oxoglutarate aldolase: Cyast_1714.
  N-Formylderivatives => Formate. 10-Formyltetrahydrofolate + H2O <=> Formate + Tetrahydrofolate (R00944, EC 3.5.1.10). Catalysed by formyltetrahydrofolate deformylase: Cyast_2661.

This pathway is Glyoxylate and dicarboxylate metabolism - Cyanobacterium stanieri.
KEGG pathway csn00630
Class: Metabolism > Carbohydrate metabolism

[Modules complete in this genome]
  Glycine cleavage system (M00621)
